Pathway: Nitrotoluene degradation - Erwinia amylovora ATCC 49946
KEGG pathway eay00633
Organism: Erwinia amylovora ATCC 49946 (Prokaryotes > Bacteria > Enterobacteria > Erwinia)
Derived from the reference map by orthology, which does not show that the pathway is active here.
Class: Metabolism > Xenobiotics biodegradation and metabolism

Reactions:
- Trinitrotoluene => 4-Hydroxylamino-2,6-dinitrotoluene. Trinitrotoluene + 2 NADPH + 2 H+ <=> 4-Hydroxylamino-2,6-dinitrotoluene + 2 NADP+ + H2O (R08014, EC 1.-.-.-). Catalysed by nitroreductase: nfsA (EAM_1299); N-ethylmaleimide reductase: EAM_0354, nemA (EAM_1668).
- Trinitrotoluene => 4-Hydroxylamino-2,6-dinitrotoluene. Trinitrotoluene + 2 NADH + 2 H+ <=> 4-Hydroxylamino-2,6-dinitrotoluene + 2 NAD+ + H2O (R08017, EC 1.-.-.-). Catalysed by nitroreductase: nfsA; N-ethylmaleimide reductase: EAM_0354, nemA.
- Trinitrotoluene => 2-Hydroxylamino-4,6-dinitrotoluene. Trinitrotoluene + 2 NADH + 2 H+ <=> 2-Hydroxylamino-4,6-dinitrotoluene + 2 NAD+ + H2O (R08042, EC 1.-.-.-). Catalysed by nitroreductase: nfsA; N-ethylmaleimide reductase: EAM_0354, nemA.

Compounds on the reference map, across all species:
4-Cresol; (S)-Methylmalonate semialdehyde; 2,4-Dinitrotoluene; 2,4-Diaminotoluene; Trinitrotoluene; 4-Hydroxylamino-2,6-dinitrotoluene; 2-Hydroxylamino-4,6-dinitrotoluene; 4-Amino-2,6-dinitrotoluene; 2-Amino-4,6-dinitrotoluene; 2,4-Diamino-6-nitrotoluene; 2,6-Diamino-4-nitrotoluene; 2-Amino-4-nitrotoluene; 2,4-Diamino-6-hydroxylaminotoluene; 2,4,6-Triaminotoluene; 2,4,6-Trihydroxytoluene; 2,4-Dihydroxylamino-6-nitrotoluene; 4-Amino-2-hydroxylamino-6-nitrotoluene; 4,4',6,6'-Tetranitro-2,2'-azoxytoluene; 2,4',6,6'-Tetranitro-2',4-azoxytoluene; 2,2',6,6'-Tetranitro-4,4'-azoxytoluene; 2-Amino-5-hydroxyl-4-hydroxylamino-6-nitrotoluene; 4-Acetamido-2-amino-6-nitrotoluene; 4-Methyl-5-nitrocatechol; 2-Hydroxy-5-methylquinone; 2,4,5-Trihydroxytoluene; cis,cis-2,4-Dihydroxy-5-methyl-6-oxo-2,4-hexadienoate; 4-Amino-2-nitrotoluene

Related pathways:
- Valine, leucine and isoleucine degradation; Toluene degradation
